# Pyruvate metabolism - Encephalitozoon hellem
KEGG pathway ehe00620
Organism: Encephalitozoon hellem (Eukaryotes > Fungi > Fungi incertae sedis > Microsporidia)
Derived from the reference map by orthology, which does not show that the pathway is active here.
Class: Metabolism > Carbohydrate metabolism

[Reactions]
- Pyruvate + Thiamin diphosphate => 2-(alpha-Hydroxyethyl)thiamine diphosphate. Pyruvate + Thiamin diphosphate <=> 2-(alpha-Hydroxyethyl)thiamine diphosphate + CO2 (R00014, EC 1.2.4.1). Catalysed by pyruvate dehydrogenase E1 component subunit alpha: EHEL_091030; pyruvate dehydrogenase E1 component subunit beta: EHEL_041090.
- 2-(alpha-Hydroxyethyl)thiamine diphosphate + Enzyme N6-(lipoyl)lysine <=> [Dihydrolipoyllysine-residue acetyltransferase] S-acetyldihydrolipoyllysine + Thiamin diphosphate (R03270, EC 1.2.4.1). Catalysed by pyruvate dehydrogenase E1 component subunit alpha: EHEL_091030; pyruvate dehydrogenase E1 component subunit beta: EHEL_041090.
- Phosphoenolpyruvate => Pyruvate. ATP + Pyruvate <=> ADP + Phosphoenolpyruvate (R00200, EC 2.7.1.40). Catalysed by pyruvate kinase: EHEL_090610.
- Acetate <=> Acetyl adenylate. ATP + Acetate <=> Diphosphate + Acetyl adenylate (R00316, EC 6.2.1.1). Catalysed by acetyl-CoA synthetase: EHEL_050350.
- Acetyl adenylate <=> Acetyl-CoA. Acetyl adenylate + CoA <=> AMP + Acetyl-CoA (R00236, EC 6.2.1.1). Catalysed by acetyl-CoA synthetase: EHEL_050350.
- Phosphoenolpyruvate => Pyruvate. Nucleoside triphosphate + Pyruvate <=> NDP + Phosphoenolpyruvate (R02320, EC 2.7.1.40). Catalysed by pyruvate kinase: EHEL_090610.
- (R)-S-Lactoylglutathione => (R)-Lactate. (R)-S-Lactoylglutathione + H2O <=> Glutathione + (R)-Lactate (R01736, EC 3.1.2.6). Catalysed by hydroxyacylglutathione hydrolase: EHEL_020520.
